# Amino sugar and nucleotide sugar metabolism - Yoonia rhodophyticola
KEGG pathway yrh00520
Organism: Yoonia rhodophyticola (Prokaryotes > Bacteria > Alphaproteobacteria > Yoonia)
Genes are placed on KEGG's reference pathway by orthology. The organism may not use every step.
Only part of this genome's gene assignments is listed here.
Class: Metabolism > Glycan biosynthesis and metabolism

UDP-MurNAc biosynthesis, Fru-6P => UDP-MurNAc (module M00995, complete in this genome)
(1) D-Fructose 6-phosphate => D-Glucosamine 6-phosphate. L-Glutamine + D-Fructose 6-phosphate <=> L-Glutamate + D-Glucosamine 6-phosphate (R00768, EC 2.6.1.16). Catalysed by glutamine---fructose-6-phosphate transaminase (isomerizing): glmS (AABB31_12430).
(2) D-Glucosamine 6-phosphate <=> alpha-D-Glucosamine 1-phosphate. alpha-D-Glucosamine 1-phosphate <=> D-Glucosamine 6-phosphate (R02060, EC 5.4.2.10). Catalysed by phosphoglucosamine mutase: glmM (AABB31_11640).
(3) alpha-D-Glucosamine 1-phosphate => N-Acetyl-alpha-D-glucosamine 1-phosphate. Acetyl-CoA + alpha-D-Glucosamine 1-phosphate <=> CoA + N-Acetyl-alpha-D-glucosamine 1-phosphate (R05332, EC 2.3.1.157). Catalysed by bifunctional UDP-N-acetylglucosamine pyrophosphorylase / glucosamine-1-phosphate N-acetyltransferase: glmU (AABB31_12425).
(4) N-Acetyl-alpha-D-glucosamine 1-phosphate => UDP-N-acetyl-alpha-D-glucosamine. UTP + N-Acetyl-alpha-D-glucosamine 1-phosphate <=> Diphosphate + UDP-N-acetyl-alpha-D-glucosamine (R00416, EC 2.7.7.23). Catalysed by bifunctional UDP-N-acetylglucosamine pyrophosphorylase / glucosamine-1-phosphate N-acetyltransferase: glmU.
(5) UDP-N-acetyl-alpha-D-glucosamine => UDP-N-acetyl-3-(1-carboxyvinyl)-D-glucosamine. Phosphoenolpyruvate + UDP-N-acetyl-alpha-D-glucosamine <=> UDP-N-acetyl-3-(1-carboxyvinyl)-D-glucosamine + Orthophosphate (R00660, EC 2.5.1.7). Catalysed by UDP-N-acetylglucosamine 1-carboxyvinyltransferase: murA (AABB31_19035).
(6) UDP-N-acetyl-3-(1-carboxyvinyl)-D-glucosamine => UDP-N-acetylmuramate. UDP-N-acetylmuramate + NAD+ <=> UDP-N-acetyl-3-(1-carboxyvinyl)-D-glucosamine + NADH + H+ (R03191, EC 1.3.1.98). Catalysed by UDP-N-acetylmuramate dehydrogenase: murB (AABB31_18075). Alternatively: UDP-N-acetylmuramate + NADP+ <=> UDP-N-acetyl-3-(1-carboxyvinyl)-D-glucosamine + NADPH + H+ (R03192, EC 1.3.1.98). Catalysed by UDP-N-acetylmuramate dehydrogenase: murB.

UDP-Glc biosynthesis, Glc => UDP-Glc (module M00549, complete in this genome)
(1) alpha-D-Glucose => alpha-D-Glucose 6-phosphate. Reaction R01786 or R02189.
(2) alpha-D-Glucose 6-phosphate <=> D-Glucose 1-phosphate. D-Glucose 1-phosphate <=> alpha-D-Glucose 6-phosphate (R00959, EC 5.4.2.2). Catalysed by phosphoglucomutase: AABB31_12315.
(3) D-Glucose 1-phosphate <=> UDP-glucose. UTP + D-Glucose 1-phosphate <=> Diphosphate + UDP-glucose (R00289, EC 2.7.7.9). Catalysed by UTP--glucose-1-phosphate uridylyltransferase: galU (AABB31_06145).

Further reactions
D-Mannose 6-phosphate <=> D-Mannose 1-phosphate (R01818, EC 5.4.2.8). Catalysed by phosphomannomutase: AABB31_02330.
alpha-D-Glucose 6-phosphate <=> beta-D-Fructose 6-phosphate (R02740, EC 5.3.1.9). Catalysed by glucose-6-phosphate isomerase: pgi (AABB31_16090).
alpha-D-Glucose 6-phosphate <=> D-Fructose 6-phosphate (R13199, EC 5.3.1.9). Catalysed by glucose-6-phosphate isomerase: pgi.
D-Glucose 1-phosphate <=> ADP-glucose. ATP + D-Glucose 1-phosphate <=> Diphosphate + ADP-glucose (R00948, EC 2.7.7.27). Catalysed by glucose-1-phosphate adenylyltransferase: glgC (AABB31_18555).
D-Glucose 1-phosphate => dTDP-glucose. dTTP + D-Glucose 1-phosphate <=> Diphosphate + dTDP-glucose (R02328, EC 2.7.7.24). Catalysed by glucose-1-phosphate thymidylyltransferase: rfbA (AABB31_08890).

Modules complete in this genome
UDP-Glc biosynthesis, Glc => UDP-Glc (M00549)
UDP-GlcNAc biosynthesis, prokaryotes, Fru-6P => UDP-GlcNAc (M00909)
UDP-MurNAc biosynthesis, Fru-6P => UDP-MurNAc (M00995)
GDP-Man biosynthesis, Fru-6P => GDP-Man (M01000)
